# Coenzyme metabolism > iron-sulfur cluster assembly machinery > plastidial SUF system > assembly phase > SUF-BCD scaffold complex > component SUF-B

Organism: Schrenkiella parvula
Source: MapMan bin assignment (PLAZA 5.0)

Genes assigned to this bin (1):
- Sp6g04170

Identifier: 7.11.1.1.1.1
Parent bin: Coenzyme metabolism > iron-sulfur cluster assembly machinery > plastidial SUF system > assembly phase > SUF-BCD scaffold complex
